L-homocysteine biosynthesis in Zea mays

Class: Amino-acid biosynthesis. Proteins placed by automatic annotation (unreviewed entries).

Sub-pathway: L-homocysteine from S-adenosyl-L-homocysteine
Step 1 of 1: adenosylhomocysteinase (EC 3.13.2.1). Genes: B4G0V3, B6T440, C0PHR4, Zm00001eb090450 (A0A1D6EGN6), LOC100282150 (A0A804NLS3)
  S-adenosyl-L-homocysteine + H2O = L-homocysteine + adenosine [RHEA:21708]

Not placed at a step:
Other members. Genes: LOC100282150 (A0A804NLS2)
